A KEGG organism pathway
Organism: Prevotella melaninogenica (Prokaryotes > Bacteria > Bacteroidota > Prevotella)
Derived from the reference map by orthology, which does not show that the pathway is active here.

Reactions
  L-Glutamate => L-Glutamyl-tRNA(Glu). tRNA(Glu) + L-Glutamate + ATP <=> L-Glutamyl-tRNA(Glu) + Diphosphate + AMP (R05578, EC 6.1.1.17). Catalysed by glutamyl-tRNA synthetase: gltX (HMPREF0659_A5276).
  Hydroxymethylbilane => Uroporphyrinogen III. Hydroxymethylbilane <=> Uroporphyrinogen III + H2O (R03165, EC 4.2.1.75). Catalysed by uroporphyrinogen-III synthase: hemD (HMPREF0659_A6329).
  Coproporphyrinogen III => Protoporphyrinogen IX. Coproporphyrinogen III + 2 S-Adenosyl-L-methionine <=> Protoporphyrinogen IX + 2 CO2 + 2 L-Methionine + 2 5'-Deoxyadenosine (R06895, EC 1.3.98.3). Catalysed by oxygen-independent coproporphyrinogen III oxidase: hemN (HMPREF0659_A5198).
  Protoporphyrinogen IX => Protoporphyrin. Protoporphyrinogen IX + 3 Oxygen <=> Protoporphyrin + 3 Hydrogen peroxide (R03222, EC 1.3.3.4). Catalysed by protoporphyrinogen/coproporphyrinogen III oxidase: hemG (HMPREF0659_A5199).
  Cob(II)yrinate a,c diamide => Adenosyl cobyrinate a,c diamide. 2 ATP + 2 Cob(II)yrinate a,c diamide + [Reduced NADPH---hemoprotein reductase] <=> 2 Triphosphate + 2 Adenosyl cobyrinate a,c diamide + [Oxidized NADPH---hemoprotein reductase] (R12184, EC 2.5.1.17). Catalysed by cob(I)alamin adenosyltransferase: HMPREF0659_A5264.
  Coproporphyrinogen III => Coproporphyrin III. Coproporphyrinogen III + 3 Oxygen <=> Coproporphyrin III + 3 Hydrogen peroxide (R04178, EC 1.3.3.15). Catalysed by protoporphyrinogen/coproporphyrinogen III oxidase: hemG.
  Cob(I)yrinate a,c diamide => Adenosyl cobyrinate a,c diamide. Cob(I)yrinate a,c diamide + ATP <=> Adenosyl cobyrinate a,c diamide + Triphosphate (R05220, EC 2.5.1.17). Catalysed by cob(I)alamin adenosyltransferase: HMPREF0659_A5264.
  Cob(I)alamin => Cobamide coenzyme. ATP + Cob(I)alamin <=> Triphosphate + Cobamide coenzyme (R01492, EC 2.5.1.17). Catalysed by cob(I)alamin adenosyltransferase: HMPREF0659_A5264.
  Cobinamide => Adenosyl cobinamide. ATP + Cobinamide <=> Triphosphate + Adenosyl cobinamide (R07268, EC 2.5.1.17). Catalysed by cob(I)alamin adenosyltransferase: HMPREF0659_A5264.

The pathway described above: Porphyrin metabolism - Prevotella melaninogenica
KEGG pathway pmz00860
Class: Metabolism > Metabolism of cofactors and vitamins
